FAD biosynthesis in Streptosporangium saharense

Class: Cofactor biosynthesis. Proteins placed by automatic annotation (unreviewed entries).

Sub-pathway: FAD from FMN
Step 1 of 1: FAD synthase (EC 2.7.7.2); riboflavin kinase (EC 2.7.1.26). Genes: FHS44_005306 (A0A7W7VQ48)
  FMN + ATP + H(+) = FAD + diphosphate [RHEA:17237]
  riboflavin + ATP = FMN + ADP + H(+) [RHEA:14357]
